Pathway: Toluene degradation - Serratia inhibens
KEGG pathway sply00623
Organism: Serratia inhibens (Prokaryotes > Bacteria > Enterobacteria > Serratia)
Projected from a reference pathway through KEGG orthologs, so not all of it need apply to this organism.
Class: Metabolism > Xenobiotics biodegradation and metabolism

## Reactions
  3-Chloro-2-methyldienelactone => 3-Chloro-2-methylmaleylacetate. 3-Chloro-2-methyldienelactone + H2O <=> 3-Chloro-2-methylmaleylacetate (R09220, EC 3.1.1.45). Catalysed by carboxymethylenebutenolidase: clcD (Q5A_001090).
  2-Chloro-5-methyl-cis-dienelactone => 2-Chloro-5-methylmaleylacetate. 2-Chloro-5-methyl-cis-dienelactone + H2O <=> 2-Chloro-5-methylmaleylacetate (R09222, EC 3.1.1.45). Catalysed by carboxymethylenebutenolidase: clcD.
